# DNA replication - Falsirhodobacter algicola
KEGG pathway fap03030
Organism: Falsirhodobacter algicola (Prokaryotes > Bacteria > Alphaproteobacteria > Falsirhodobacter)
The steps and any description are KEGG's general ones. This genome's genes are matched to them by orthology.
Only part of this genome's gene assignments is listed here.
Class: Genetic Information Processing > Replication and repair

## Genes
* ligA (GR316_03630): NAD-dependent DNA ligase LigA [K01972; EC 6.5.1.2]
* GR316_11925: replicative DNA helicase [K02314; EC 5.6.2.3]
* GR316_03870: DNA primase [K02316; EC 2.7.7.101]
* polA (GR316_10320): DNA polymerase I [K02335; EC 2.7.7.7]
* dnaE (GR316_05695): DNA polymerase III subunit alpha [K02337; EC 2.7.7.7]
* GR316_06550: DNA polymerase III subunit beta [K02338; EC 2.7.7.7]
* GR316_04635: DNA polymerase III subunit chi [K02339; EC 2.7.7.7]
* GR316_09470: DNA polymerase III subunit delta [K02340; EC 2.7.7.7]
* GR316_00805: DNA polymerase III subunit delta' [K02341; EC 2.7.7.7]
* dnaQ (GR316_09240): DNA polymerase III subunit epsilon [K02342; EC 2.7.7.7]
* GR316_06120: DNA polymerase III subunit gamma/tau [K02343; EC 2.7.7.7]
* ssb (GR316_04720): single-strand DNA-binding protein [K03111]
* rnhA (GR316_09725): ribonuclease HI [K03469; EC 3.1.26.4]
* GR316_07755: ribonuclease HII [K03470; EC 3.1.26.4]
